# F775_24151 targets

Organism: Aegilops tauschii
Source: PlantRegMap
Method: promoter scan with the factor's binding motif, no further support

Genes with the motif in their promoter (332):
EPlATAG00000000207, EPlATAG00000000261, EPlATAG00000000594, EPlATAG00000000740, EPlATAG00000001044, EPlATAG00000001270, EPlATAG00000001276, EPlATAG00000002246, EPlATAG00000002317, EPlATAG00000002681, EPlATAG00000002817, EPlATAG00000002926, F775_00177, F775_00206, F775_00504, F775_00635, F775_00784, F775_00882, F775_01018, F775_01067, F775_01329, F775_01412, F775_01427, F775_01461, F775_01527,
F775_01558, F775_01699, F775_01708, F775_01920, F775_01942, F775_02075, F775_02119, F775_02149, F775_02314, F775_02404, F775_02450, F775_02533, F775_02996, F775_03241, F775_03324, F775_03899, F775_03917, F775_04093, F775_04162, F775_04225, F775_04309, F775_04387, F775_04518, F775_04657, F775_04733,
F775_05140, F775_05548, F775_05883, F775_06194, F775_06406, F775_06663, F775_06766, F775_06905, F775_06908, F775_06936, F775_07011, F775_07168, F775_07290, F775_07401, F775_07477, F775_07588, F775_07647, F775_07667, F775_07745, F775_07940, F775_08054, F775_08055, F775_08142, F775_08175, F775_08422,
F775_08433, F775_08466, F775_08522, F775_08535, F775_08676, F775_08780, F775_08835, F775_08879, F775_08944, F775_09107, F775_09148, F775_09355, F775_09415, F775_09548, F775_09608, F775_09675, F775_09685, F775_10119, F775_10155, F775_10517, F775_10572, F775_10612, F775_10697, F775_10703, F775_10745,
F775_10799, F775_10859, F775_10960, F775_11229, F775_11260, F775_11338, F775_11355, F775_11601, F775_11792, F775_11807, F775_12029, F775_12065, F775_12419, F775_12428, F775_12447, F775_12511, F775_12598, F775_12638, F775_12672, F775_12689, F775_12698, F775_12768, F775_12791, F775_12855, F775_12882,
F775_12945, F775_13207, F775_13355, F775_13425, F775_13519, F775_13540, F775_13598, F775_13609, F775_13818, F775_13858, F775_13879, F775_13880, F775_13923, F775_14018, F775_14103, F775_14250, F775_14315, F775_14317, F775_14385, F775_14464, F775_14619, F775_14759, F775_14945, F775_15006, F775_15011,
F775_15051, F775_15219, F775_15835, F775_15898, F775_16006, F775_16033, F775_16155, F775_16310, F775_16311, F775_16329, F775_16334, F775_16494, F775_16514, F775_16531, F775_16683, F775_16739, F775_16785, F775_16921, F775_17053, F775_17126, F775_17188, F775_17293, F775_17440, F775_17573, F775_18083,
F775_18128, F775_18152, F775_18252, F775_18592, F775_18622, F775_18750, F775_18866, F775_18909, F775_18945, F775_19236, F775_19338, F775_19397, F775_19469, F775_19478, F775_19683, F775_19705, F775_20002, F775_20007, F775_20067, F775_20111, F775_20119, F775_20202, F775_20203, F775_20254, F775_20259,
F775_20317, F775_20586, F775_20735, F775_20758, F775_20761, F775_20790, F775_20898, F775_20989, F775_21034, F775_21058, F775_21608, F775_21697, F775_21763, F775_21968, F775_22108, F775_22148, F775_22167, F775_22258, F775_22606, F775_22688, F775_22702, F775_22737, F775_22774, F775_22907, F775_23059,
F775_23172, F775_23265, F775_23318, F775_23597, F775_23642, F775_23786, F775_24021, F775_24110, F775_24129, F775_24325, F775_24331, F775_24525, F775_24534, F775_24693, F775_24731, F775_25078, F775_25166, F775_25248, F775_25437, F775_25476, F775_25562, F775_25662, F775_25876, F775_25877, F775_25948,
F775_26088, F775_26167, F775_26178, F775_26390, F775_26506, F775_26686, F775_26816, F775_26818, F775_26970, F775_26985, F775_27049, F775_27111, F775_27210, F775_27254, F775_27289, F775_27303, F775_27357, F775_27529, F775_27635, F775_27648, F775_27916, F775_28039, F775_28096, F775_28131, F775_28195,
F775_28331, F775_28694, F775_28808, F775_28816, F775_28861, F775_28939, F775_29031, F775_29144, F775_29217, F775_29438, F775_29598, F775_29653, F775_29800, F775_30079, F775_30196, F775_30431, F775_30695, F775_30739, F775_30838, F775_30856, F775_31295, F775_31296, F775_31338, F775_31584, F775_31694,
F775_31705, F775_31846, F775_31862, F775_32182, F775_32337, F775_32423, F775_32517, F775_32527, F775_32604, F775_32795, F775_42304, F775_42409, F775_42497, F775_42803, F775_42978, F775_42991, F775_43143, F775_43205, F775_43396, F775_43455, F775_43544, F775_43601, F775_43658, F775_43711, F775_43737,
F775_43849, F775_43867, F775_43884, F775_43890, F775_44057, F775_52186, F775_52229
